Lactose degradation in Pseudolactococcus laudensis

Class: Carbohydrate metabolism. Proteins placed by automatic annotation (unreviewed entries).

Sub-pathway: D-galactose 6-phosphate and beta-D-glucose from lactose 6-phosphate
Step 1 of 1: 6-phospho-beta-galactosidase (EC 3.2.1.85). Genes: lacG (HZR21_10325, A0A7V8SKU9)
  a 6-phospho-beta-D-galactoside + H2O = D-galactose 6-phosphate + an alcohol [RHEA:24568]
